Menaquinone biosynthesis in Rhodoferax aquaticus

Class: Quinol/quinone metabolism. Proteins placed by automatic annotation (unreviewed entries).

Sub-pathway: menaquinol from 1,4-dihydroxy-2-naphthoate
Step 2 of 2: demethylmenaquinone methyltransferase (EC 2.1.1.163); 2-methoxy-6-polyprenyl-1,4-benzoquinol methylase (EC 2.1.1.201). Genes: ubiE (EXZ61_05870, A0A515EM64)
  a 2-demethylmenaquinol + S-adenosyl-L-methionine = a menaquinol + S-adenosyl-L-homocysteine + H(+) [RHEA:42640]
  a 2-methoxy-6-(all-trans-polyprenyl)benzene-1,4-diol + S-adenosyl-L-methionine = a 5-methoxy-2-methyl-3-(all-trans-polyprenyl)benzene-1,4-diol + S-adenosyl-L-homocysteine + H(+) [RHEA:28286]
